# Aminobenzoate degradation - Dickeya dadantii 3937
KEGG pathway ddd00627
Organism: Dickeya dadantii 3937 (Prokaryotes > Bacteria > Enterobacteria > Dickeya)
Derived from the reference map by orthology, which does not show that the pathway is active here.
Class: Metabolism > Xenobiotics biodegradation and metabolism

[Reactions]
* Benzoyl phosphate => Benzoate. Benzoyl phosphate + H2O <=> Benzoate + Orthophosphate (R01421, EC 3.6.1.7). Catalysed by acylphosphatase: yccX (Dda3937_01700).
* Phenol => 4-Hydroxybenzoate. 4-Hydroxybenzoate <=> Phenol + CO2 (R01238, EC 4.1.1.61). Catalysed by flavin prenyltransferase: ubiX (Dda3937_00101).
* Benzonitrile => Benzoate. Benzonitrile + 2 H2O <=> Benzoate + Ammonia (R05591, EC 3.5.5.1). Catalysed by nitrilase: Dda3937_04568.
* Benzamide => Benzoate. Benzamide + H2O <=> Benzoate + Ammonia (R05590, EC 3.5.1.4). Catalysed by amidase: Dda3937_00280.
